Organism: Geodermatophilus saharensis. Proteins placed by automatic annotation (unreviewed entries).

Sub-pathway: L-glutamate 5-semialdehyde from L-glutamate
Step 1 of 2: glutamate 5-kinase (EC 2.7.2.11). Genes: proB (SAMN04488107_3311, A0A239G6P4)
  L-glutamate + ATP = L-glutamyl 5-phosphate + ADP [RHEA:14877]
Step 2 of 2: glutamate-5-semialdehyde dehydrogenase (EC 1.2.1.41). Genes: proA (SAMN04488107_3300, A0A239G5M4)
  L-glutamate 5-semialdehyde + phosphate + NADP(+) = L-glutamyl 5-phosphate + NADPH + H(+) [RHEA:19541]

Sub-pathway: L-proline from L-glutamate 5-semialdehyde
Step 1 of 1: pyrroline-5-carboxylate reductase (EC 1.5.1.2). Genes: proC (SAMN04488107_0178, A0A238ZM38)
  L-proline + NAD(+) = (S)-1-pyrroline-5-carboxylate + NADH + 2 H(+) [RHEA:14105]
  L-proline + NADP(+) = (S)-1-pyrroline-5-carboxylate + NADPH + 2 H(+) [RHEA:14109]

Pathway: L-proline biosynthesis (amino-acid biosynthesis) in Geodermatophilus saharensis.
